L-kynurenine degradation in Roseateles aquatilis

Class: Amino-acid degradation. Proteins placed by automatic annotation (unreviewed entries).

Sub-pathway: L-alanine and anthranilate from L-kynurenine
Step 1 of 1: kynureninase (EC 3.7.1.3). Genes: kynU (CDN99_14480, A0A246J866)
  3-hydroxy-L-kynurenine + H2O = 3-hydroxyanthranilate + L-alanine + H(+) [RHEA:25143]
  L-kynurenine + H2O = anthranilate + L-alanine + H(+) [RHEA:16813]
